# RNA degradation - Xenopus tropicalis (tropical clawed frog)
KEGG pathway xtr03018
Organism: Xenopus tropicalis (tropical clawed frog) (Eukaryotes > Animals > Amphibians > Anura)
Projected from a reference pathway through KEGG orthologs, so not all of it need apply to this organism.
Class: Genetic Information Processing > Folding, sorting and degradation

The correct processing, quality control and turnover of cellular RNA molecules are critical to many aspects in the expression of genetic information. In eukaryotes, two major pathways of mRNA decay exist and both pathways are initiated by poly(A) shortening of the mRNA. In the 5' to 3' pathway, this is followed by decapping which then permits the 5' to 3' exonucleolytic degradation of transcripts. In the 3' to 5' pathway, the exosome, a large multisubunit complex, plays a key role. The exosome exists in archaeal cells, too. In bacteria, endoribonuclease E, a key enzyme involved in RNA decay and processing, organizes a protein complex called degradosome. RNase E or R interacts with the phosphate-dependent exoribonuclease polynucleotide phosphorylase, DEAD-box helicases, and additional factors in the RNA-degrading complex.

[Interactions and regulation (reference wiring, genes placed by orthology)]
pan2 binds pan3.
pabpc1 group (pabpc1, pabpc1l, pabpc4, 100490872 [PABPC]) binds btg3 group (btg3, MGC75753, btg1, btg5.3, btg2, tob2, btg4, tob1, btg5.2, btg5).
pabpc1 group activates pan3 by binding.
pabpc1 group activates cnot7/cnot8.

[Genes]
pfkm (100216266): ATP-dependent 6-phosphofructokinase, muscle type [K00850; EC 2.7.1.11]
pfkp (394825): ATP-dependent 6-phosphofructokinase, platelet type [K00850; EC 2.7.1.11]
pnpt1 (549787): polyribonucleotide nucleotidyltransferase 1, mitochondrial [K00962; EC 2.7.7.8]
parn (733861): poly(A)-specific ribonuclease PARN [K01148; EC 3.1.13.4]
eno1 (394749): enolase 1 [K01689; EC 4.2.1.11]
eno3 (613089): enolase 3 (beta, muscle) [K01689; EC 4.2.1.11]
tent4b (100491336): terminal nucleotidyltransferase 4B isoform X3 [K03514; EC 2.7.7.19]
exosc9 (100145275): exosome complex component RRP45 [K03678]
exosc2 (595050): exosome complex component RRP4 [K03679]
hspa9 (407910): stress-70 protein, mitochondrial [K04043]
hspd1 (100124945): 60 kDa heat shock protein, mitochondrial [K04077; EC 5.6.1.7]
exosc1 (100170616): exosome complex component CSL4 [K07573]
cnot4 (594959): CCR4-NOT transcription complex subunit 4 [K10643; EC 2.3.2.27]
exosc4 (549190): exosome complex component RRP41 [K11600]
pan2 (100145682): PAN2-PAN3 deadenylation complex catalytic subunit PAN2 [K12571; EC 3.1.13.4]
pan3 (550055): PAB-dependent poly(A)-specific ribonuclease subunit 3 [K12572]
cnot3 (100158546): CCR4-NOT transcription complex subunit 3 [K12580]
cnot7 (100124970): CCR4-NOT transcription complex subunit 7/8 [K12581]
cnot8 (549332): CCR4-NOT transcription complex subunit 7/8 [K12581]
dcps (100216298): m7GpppX diphosphatase [K12584; EC 3.6.1.59]
dis3 (100145718): exosome complex exonuclease DIS3/RRP44 [K12585; EC 3.1.13.-]
exosc8 (493300): exosome complex component RRP43 [K12586]
exosc6 (549770): exosome complex component MTR3 [K12587]
exosc7 (496941): exosome complex component RRP42 [K12589]
exosc5 (100170617): exosome complex component RRP46 [K12590]
exosc10 (407941): exosome complex exonuclease RRP6 [K12591; EC 3.1.13.-]
c1d (549178): exosome complex protein LRP1 [K12592]
mphosph6 (549457): M-phase phosphoprotein 6, animal type [K12593]
zcchc7 (100494657): protein AIR1/2 [K12597]
mtrex (100496866): exosome RNA helicase MTR4 [K12598; EC 5.6.2.6]
skic2 (100038207): helicase SKI2W isoform X2 [K12599; EC 5.6.2.6]
skic3 (100158547): superkiller protein 3 [K12600]
skic8 (394466): WD repeat-containing protein 61 [K12602]
cnot6l (100145505): CCR4-NOT transcription complex subunit 6-like [K12603; EC 3.1.13.4]
cnot1 (100036630): CCR4-NOT transcription complex subunit 1 [K12604]
cnot2 (100127821): CCR4-NOT transcription complex subunit 2 [K12605]
cnot9 (394620): CCR4-NOT transcription complex subunit 9 [K12606]
cnot10 (549027): CCR4-NOT transcription complex subunit 10 [K12607]
dcp1a (100485468): mRNA-decapping enzyme 1A [K12610; EC 3.-.-.-]
dcp1b (100488205): mRNA-decapping enzyme 1B [K12611; EC 3.-.-.-]
dcp2 (549617): m7GpppN-mRNA hydrolase [K12613; EC 3.6.1.62]
ddx6 (780039): probable ATP-dependent RNA helicase ddx6 [K12614; EC 5.6.2.7]
edc3 (100145060): enhancer of mRNA-decapping protein 3 [K12615]
edc4 (100379843): enhancer of mRNA-decapping protein 4 [K12616]
patl1 (100124866): DNA topoisomerase 2-associated protein PAT1 [K12617]
xrn1 (733797): 5'-3' exoribonuclease 1 [K12618; EC 3.1.13.-]
xrn2 (733834): 5'-3' exoribonuclease 2 [K12619; EC 3.1.13.-]
lsm1 (496613): U6 snRNA-associated Sm-like protein LSm1 [K12620]
lsm2 (549156): U6 snRNA-associated Sm-like protein LSm2 [K12621]
lsm3 (100125161): U6 snRNA-associated Sm-like protein LSm3 [K12622]
lsm4 (395002): U6 snRNA-associated Sm-like protein LSm4 [K12623]
lsm5 (100216118): U6 snRNA-associated Sm-like protein LSm5 [K12624]
lsm6 (779701): U6 snRNA-associated Sm-like protein LSm6 [K12625]
lsm7 (100127774): U6 snRNA-associated Sm-like protein LSm7 [K12626]
lsm8 (100486227): LSM8 homolog, U6 small nuclear RNA associated [K12627]
100490872: polyadenylate-binding protein 1-B [K13126]
pabpc1 (448595): polyadenylate-binding protein 1 [K13126]
pabpc1l (448615): embryonic polyadenylate-binding protein [K13126]
pabpc4 (548470): polyadenylate-binding protein 4 [K13126]
dhx36 (100495115): ATP-dependent DNA/RNA helicase DHX36 [K14442; EC 5.6.2.6]
btg3 (100038251): protein Tob/BTG [K14443]
MGC75753 (394487): protein Tob/BTG [K14443]
btg1 (394522): protein Tob/BTG [K14443]
btg5.3 (394613): protein Tob/BTG [K14443]
btg2 (496422): protein Tob/BTG [K14443]
tob2 (548967): protein Tob/BTG [K14443]
btg4 (549151): protein Tob/BTG [K14443]
tob1 (549365): protein Tob/BTG [K14443]
btg5.2 (613060): protein Tob/BTG [K14443]
btg5 (733731): protein Tob/BTG [K14443]
nudt16 (100327255): U8 snoRNA-decapping enzyme [K16855; EC 3.6.1.62, 3.6.1.64]
dis3l (780296): DIS3-like exonuclease 1 [K18681; EC 3.1.13.-]
